DNA replication in Companilactobacillus zhachilii

Class: Genetic information processing. Proteins placed by automatic annotation (unreviewed entries).

Member: ribonucleoside-diphosphate reductase (EC 1.17.4.1). Genes: nrdF (D1B17_12530, A0A386PTK2), nrdE (D1B17_12525, A0A386PXU5)
  a 2'-deoxyribonucleoside 5'-diphosphate + [thioredoxin]-disulfide + H2O = a ribonucleoside 5'-diphosphate + [thioredoxin]-dithiol [RHEA:23252]
